GMP biosynthesis via salvage pathway in Caldovatus sediminis

Class: Purine metabolism. Proteins placed by automatic annotation (unreviewed entries).

Sub-pathway: GMP from guanine
Step 1 of 1: hypoxanthine phosphoribosyltransferase (EC 2.4.2.8); xanthine phosphoribosyltransferase (EC 2.4.2.22). Genes: gpt (GCM10010964_11660, A0A8J2Z977)
  IMP + diphosphate = hypoxanthine + 5-phospho-alpha-D-ribose 1-diphosphate [RHEA:17973]
  GMP + diphosphate = guanine + 5-phospho-alpha-D-ribose 1-diphosphate [RHEA:25424]
  XMP + diphosphate = xanthine + 5-phospho-alpha-D-ribose 1-diphosphate [RHEA:10800]
